Organism: Sisymbrium irio
Source: PlantRegMap
Method: promoter motif matches that lie in conserved elements or pass the FunTFBS conservation filter

Targets with a functional binding site (FunTFBS) (98):
676767994, 676754522, 676781748, 676715372, 676745834, 676748264, 676774288, 676755030, 676721230, 676760970, 676713566, 676735688, 676730586, 676768802, 676731288, 676724214, 676743576, 676751826, 676784650, 676770560, 676749330, 676742392, 676741634, 676765052, 676787612,
676754378, 676790008, 676751248, 676774080, 676794170, 676712842, 676729764, 676714438, 676761306, 676723378, 676760972, 676739838, 676781846, 676723284, 676743198, 676747084, 676746162, 676746742, 676716594, 676782462, 676789230, 676764656, 676716706, 676743474, 676734676,
676788146, 676790068, 676717776, 676715460, 676727132, 676792670, 676730588, 676744020, 676719094, 676787556, 676737220, 676784102, 676739588, 676726120, 676715874, 676738792, 676767996, 676775032, 676757182, 676772306, 676746554, 676727984, 676758794, 676769326, 676746552,
676769038, 676729208, 676727940, 676777596, 676734592, 676777822, 676745970, 676713376, 676744074, 676749542, 676718702, 676719636, 676742394, 676728128, 676749700, 676729212, 676763332, 676772708, 676756152, 676723216, 676764308, 676768786, 676746140

Targets with a motif in a conserved element (413):
676707858, 676707860, 676707868, 676707932, 676708012, 676708402, 676708834, 676708916, 676708988, 676709454, 676709456, 676709606, 676709868, 676710682, 676711322, 676712556, 676712778, 676713046, 676713048, 676713074, 676713228, 676714216, 676714342, 676714812, 676715086,
676715222, 676715442, 676715900, 676716276, 676717158, 676717210, 676717508, 676717700, 676717970, 676717994, 676718078, 676718188, 676718616, 676718624, 676719898, 676719928, 676719930, 676720408, 676720626, 676721032, 676721232, 676721248, 676721262, 676721420, 676721664,
676722224, 676723318, 676723724, 676724514, 676724662, 676724766, 676724882, 676725054, 676725596, 676725866, 676725898, 676725992, 676726176, 676726616, 676726700, 676726814, 676726816, 676726978, 676727074, 676727242, 676727402, 676727424, 676727644, 676727658, 676728018,
676728110, 676728286, 676728420, 676728544, 676728560, 676728950, 676729296, 676729526, 676729680, 676729846, 676729938, 676729950, 676729964, 676730182, 676730194, 676730214, 676730354, 676730692, 676730702, 676731236, 676731382, 676732198, 676732632, 676732818, 676733510,
676733576, 676733890, 676734334, 676734484, 676734940, 676735066, 676735320, 676735576, 676735886, 676735916, 676735918, 676735948, 676736400, 676736676, 676736678, 676736764, 676736818, 676736926, 676737056, 676737272, 676737284, 676737362, 676737378, 676737440, 676737800,
676737862, 676738050, 676738164, 676738282, 676738594, 676739544, 676739652, 676740272, 676740364, 676740574, 676740846, 676740866, 676741306, 676741396, 676741594, 676741608, 676741744, 676742172, 676742216, 676742266, 676742296, 676742866, 676743142, 676743230, 676743672,
676743674, 676743802, 676744202, 676744206, 676744264, 676744900, 676745030, 676745102, 676745202, 676745208, 676745232, 676745236, 676745364, 676745368, 676745432, 676745442, 676745940, 676745954, 676746122, 676746332, 676746504, 676746568, 676746570, 676746586, 676746632,
676746984, 676746998, 676747014, 676747024, 676747520, 676748246, 676748842, 676749258, 676749320, 676749696, 676749818, 676749834, 676749868, 676750070, 676750074, 676750080, 676750274, 676750282, 676750620, 676750690, 676751096, 676751380, 676751404, 676751528, 676751580,
676751584, 676751612, 676752034, 676752316, 676752358, 676752528, 676752788, 676752872, 676752876, 676752892, 676753178, 676753246, 676753250, 676753302, 676753346, 676753468, 676753592, 676753728, 676754164, 676754402, 676754720, 676754750, 676754752, 676754796, 676754802,
676754834, 676755174, 676755254, 676755404, 676755442, 676755756, 676756060, 676756230, 676756244, 676756246, 676756516, 676756518, 676756520, 676756686, 676757004, 676757032, 676757124, 676757294, 676757334, 676757420, 676757458, 676757700, 676757714, 676758096, 676758102,
676758420, 676758640, 676758682, 676758704, 676758744, 676758878, 676759096, 676759394, 676759468, 676759658, 676759700, 676759714, 676759734, 676760558, 676760560, 676760586, 676760636, 676760852, 676760864, 676760898, 676760922, 676761212, 676761412, 676761418, 676761430,
676761438, 676762098, 676762498, 676762880, 676762956, 676763476, 676763574, 676764264, 676764286, 676764344, 676764542, 676765048, 676765192, 676765214, 676765398, 676765402, 676765732, 676765758, 676766042, 676766184, 676766186, 676766358, 676766360, 676766444, 676766448,
676766452, 676766948, 676767194, 676767568, 676767728, 676767804, 676768300, 676768424, 676768920, 676768946, 676769324, 676770196, 676770586, 676770590, 676771500, 676772230, 676772238, 676772298, 676772568, 676772716, 676773268, 676773282, 676773504, 676773942, 676774284,
676774294, 676774534, 676774556, 676774636, 676774660, 676775082, 676775262, 676775628, 676775722, 676776132, 676776712, 676776732, 676777148, 676777466, 676777702, 676777924, 676779360, 676779412, 676779542, 676779654, 676779900, 676779980, 676780002, 676780038, 676780362,
676780706, 676780856, 676780936, 676781336, 676781614, 676781728, 676781988, 676782020, 676782364, 676782528, 676782572, 676782674, 676782722, 676783422, 676783424, 676783552, 676783706, 676784050, 676784372, 676784688, 676785316, 676785320, 676785528, 676785958, 676786066,
676786132, 676786210, 676786260, 676786306, 676786314, 676786356, 676786382, 676786656, 676786780, 676788214, 676788254, 676788558, 676788924, 676788986, 676789050, 676789100, 676789254, 676789384, 676789454, 676789480, 676789500, 676789708, 676789720, 676789748, 676789860,
676789996, 676790004, 676790136, 676790846, 676791226, 676791256, 676791882, 676792506, 676792574, 676792968, 676793066, 676794526, 676794568

Regulon: 676722684 targets
